Organism: Cenchrus purpureus
Source: MapMan bin assignment (PLAZA 5.0)

Genes assigned to this bin (2):
- GWHGAORA002546
- GWHGAORA037463

MapMan bin: Protein homeostasis > ubiquitin-proteasome system > ubiquitin-fold protein deconjugation > UFM deconjugation > UFM1-specific protease
Identifier: 19.2.3.4.1
Parent bin: Protein homeostasis > ubiquitin-proteasome system > ubiquitin-fold protein deconjugation > UFM deconjugation
